Cholesterol biosynthesis in Labrus bergylta

Class: Steroid biosynthesis. Proteins placed by automatic annotation (unreviewed entries).

Member: diphosphomevalonate decarboxylase (EC 4.1.1.33). Genes: ENSLBEG00000007682.1 (A0A3Q3ERC6)
  (R)-5-diphosphomevalonate + ATP = isopentenyl diphosphate + ADP + CO2 + phosphate [RHEA:23732]
Member: Delta(14)-sterol reductase (EC 1.3.1.70). Genes: ENSLBEG00000002743.1 (A0A3Q3E8D1), ENSLBEG00000020667.1 (A0A3Q3G8D7)
  4,4-dimethyl-8,14-cholestadien-3beta-ol + NADPH + H(+) = 4,4-dimethyl-5alpha-cholest-8-en-3beta-ol + NADP(+) [RHEA:46812]
  5alpha-cholest-8,14-dien-3beta-ol + NADPH + H(+) = 5alpha-cholest-8-en-3beta-ol + NADP(+) [RHEA:46456]
  4,4-dimethyl-5alpha-cholesta-8,24-dien-3beta-ol + NADP(+) = 4,4-dimethyl-5alpha-cholesta-8,14,24-trien-3beta-ol + NADPH + H(+) [RHEA:18561]
